UDP-alpha-D-glucuronate biosynthesis in Halorubrum aidingense JCM 13560

Class: Nucleotide-sugar biosynthesis. Proteins placed by automatic annotation (unreviewed entries).

Sub-pathway: UDP-alpha-D-glucuronate from UDP-alpha-D-glucose
Step 1 of 1: UDP-glucose 6-dehydrogenase (EC 1.1.1.22). Genes: C461_05462 (M0PGP7)
  UDP-alpha-D-glucose + 2 NAD(+) + H2O = UDP-alpha-D-glucuronate + 2 NADH + 3 H(+) [RHEA:23596]
